Organism: Chara braunii
Source: MapMan bin assignment (PLAZA 5.0)

Genes assigned to this bin (3):
- CBR_g10988
- CBR_g10993
- CBR_g10995

MapMan bin: Solute transport > channels > copper cation channel (COPT)
Identifier: 24.3.12
Parent bin: Solute transport > channels
